Organism: Hevea brasiliensis. Proteins placed by automatic annotation (unreviewed entries).

Sub-pathway: AMP from IMP
Step 1 of 2: adenylosuccinate synthase (EC 6.3.4.4). Genes: PURA (GH714_042808, A0A6A6K0H5), GH714_042807 (A0A6A6K0X8), PURA (GH714_032601, A0A6A6M7F2)
  IMP + L-aspartate + GTP = N(6)-(1,2-dicarboxyethyl)-AMP + GDP + phosphate + 2 H(+) [RHEA:15753]
Step 2 of 2: adenylosuccinate lyase (EC 4.3.2.2). Genes: GH714_042597 (A0A6A6K0B9), GH714_012446 (A0A6A6MZV5)
  (2S)-2-[5-amino-1-(5-phospho-beta-D-ribosyl)imidazole-4-carboxamido]succinate = 5-amino-1-(5-phospho-beta-D-ribosyl)imidazole-4-carboxamide + fumarate [RHEA:23920]
  N(6)-(1,2-dicarboxyethyl)-AMP = fumarate + AMP [RHEA:16853]

Pathway: AMP biosynthesis via de novo pathway (purine metabolism) in Hevea brasiliensis.
